Organism: Malus domestica
Source: MapMan bin assignment (PLAZA 5.0)

Genes assigned to this bin (2):
- MD03G1113900
- MD11G1133700

MapMan bin: Cell cycle organisation > mitosis and meiosis > chromosome segregation > centromere assembly and maintenance > centromere maintenance factor (GIP)
Identifier: 13.3.2.2.2
Parent bin: Cell cycle organisation > mitosis and meiosis > chromosome segregation > centromere assembly and maintenance
